Coenzyme A biosynthesis in Pseudorhizobium flavum

Class: Cofactor biosynthesis. Proteins placed by automatic annotation (unreviewed entries).

Sub-pathway: CoA from (R)-pantothenate
Step 1 of 5: pantothenate kinase (EC 2.7.1.33). Genes: coaA (HNQ75_003450, A0A7W9YZV1)
  (R)-pantothenate + ATP = (R)-4'-phosphopantothenate + ADP + H(+) [RHEA:16373]
Step 3 of 5: phosphopantothenoylcysteine decarboxylase (EC 4.1.1.36); phosphopantothenate--cysteine ligase (CTP) (EC 6.3.2.5). Genes: coaBC (HNQ75_001622, A0A7W9YX73)
  N-[(R)-4-phosphopantothenoyl]-L-cysteine + H(+) = (R)-4'-phosphopantetheine + CO2 [RHEA:16793]
  (R)-4'-phosphopantothenate + L-cysteine + CTP = N-[(R)-4-phosphopantothenoyl]-L-cysteine + CMP + diphosphate + H(+) [RHEA:19397]
Step 4 of 5: pantetheine-phosphate adenylyltransferase (EC 2.7.7.3). Genes: coaD (HNQ75_004030, A0A7X0DEL0)
  (R)-4'-phosphopantetheine + ATP + H(+) = 3'-dephospho-CoA + diphosphate [RHEA:19801]
Step 5 of 5: dephospho-CoA kinase (EC 2.7.1.24). Genes: coaE (HNQ75_003415, A0A7X0DDY6)
  3'-dephospho-CoA + ATP = ADP + CoA + H(+) [RHEA:18245]
